Organism: Simiaoa sunii NSJ-8, genome GCF_014337175.1 (Clostridia); 1 of 6 orthologous groups of one pathway present.

- ChiX, Type X secretion system peptidoglycan hydrolase component ChiX (COG6078): H9Q77_RS11810 (WP_249325699.1, 313 aa)
Not found in this genome: ChiW (COG6077), ChiY (COG6079), ChiZ (COG6080), LydA (COG6081), ZliS (COG3926)

Pathway or system: Type X secretion system.
